Pathway: Selenocompound metabolism - Flammeovirga kamogawensis
KEGG pathway fka00450
Organism: Flammeovirga kamogawensis (Prokaryotes > Bacteria > Bacteroidota > Flammeovirga)
The steps and any description are KEGG's general ones. This genome's genes are matched to them by orthology.
Class: Metabolism > Metabolism of other amino acids

## Reactions
  L-Selenocysteine => L-Alanine + Hydrogen selenide. L-Selenocysteine + Reduced acceptor <=> Hydrogen selenide + L-Alanine + Acceptor (R03599, EC 4.4.1.16). Catalysed by cysteine desulfurase / selenocysteine lyase: KM029_10950.
  Selenate => Adenylyl selenate. ATP + Selenate <=> Diphosphate + Adenylyl selenate (R04929, EC 2.7.7.4). Catalysed by sulfate adenylyltransferase subunit 1: cysN (KM029_00280), cysN (KM029_05990), cysN (KM029_14775); sulfate adenylyltransferase subunit 2: cysD (KM029_00275), cysD (KM029_05985), cysD (KM029_14780).
  Se-Methyl-L-selenocysteine => Methaneselenol. Se-Methyl-L-selenocysteine + H2O <=> Pyruvate + Ammonia + Methaneselenol (R09366, EC 4.4.1.1). Catalysed by cystathionine gamma-lyase: KM029_11385.
  L-Selenocystathionine => Selenohomocysteine. L-Selenocystathionine + H2O <=> Selenohomocysteine + Ammonia + Pyruvate (R04941, EC 4.4.1.13). Catalysed by cysteine-S-conjugate beta-lyase: KM029_01145, KM029_17415, KM029_26580.
  Selenohomocysteine => L-Selenomethionine. Selenohomocysteine + 5-Methyltetrahydropteroyltri-L-glutamate <=> L-Selenomethionine + Tetrahydropteroyltri-L-glutamate (R09365, EC 2.1.1.13, 2.1.1.14). Catalysed by 5-methyltetrahydrofolate--homocysteine methyltransferase: metH (KM029_01820); 5-methyltetrahydropteroyltriglutamate--homocysteine methyltransferase: metE (KM029_16575).
  L-Selenomethionine => Methaneselenol. L-Selenomethionine + H2O <=> Methaneselenol + Ammonia + 2-Oxobutanoate (R04770, EC 4.4.1.1, 4.4.1.11). Catalysed by cystathionine gamma-lyase: KM029_11385; methionine-gamma-lyase: KM029_19960.
  L-Selenomethionine => Selenomethionyl-tRNA(Met). ATP + L-Selenomethionine + tRNA(Met) <=> AMP + Diphosphate + Selenomethionyl-tRNA(Met) (R04773, EC 6.1.1.10). Catalysed by methionyl-tRNA synthetase: metG (KM029_12585).
  Selenite => Hydrogen selenide. Hydrogen selenide + 3 NADP+ + 3 H2O <=> Selenite + 3 NADPH + 5 H+ (R03596, EC 1.8.1.9). Catalysed by thioredoxin reductase (NADPH): trxB (KM029_17640).
  Methylselenic acid => Methaneselenol. 2 NADPH + 2 H+ + Methylselenic acid <=> 2 NADP+ + 2 H2O + Methaneselenol (R09372, EC 1.8.1.9). Catalysed by thioredoxin reductase (NADPH): trxB.
